Organism: Bradyrhizobium amphicarpaeae. Proteins placed by automatic annotation (unreviewed entries).

Sub-pathway: cob(II)yrinate a,c-diamide from precorrin-2 (aerobic route)
Step 9 of 10: hydrogenobyrinic acid a,c-diamide synthase (glutamine-hydrolyzing) (EC 6.3.5.9). Genes: cobB (CIT40_10845, A0A2U8PRP2)
  hydrogenobyrinate + 2 L-glutamine + 2 ATP + 2 H2O = hydrogenobyrinate a,c-diamide + 2 L-glutamate + 2 ADP + 2 phosphate + 2 H(+) [RHEA:12544]

Sub-pathway: adenosylcobalamin from cob(II)yrinate a,c-diamide
Step 2 of 7: corrinoid adenosyltransferase (EC 2.5.1.17). Genes: CIT40_02720 (A0A2U8PMP8), cobO (CIT40_10785, A0A2U8PRN2)
  2 cob(II)yrinate a,c diamide + reduced [electron-transfer flavoprotein] + 2 ATP = 2 adenosylcob(III)yrinate a,c-diamide + 2 triphosphate + oxidized [electron-transfer flavoprotein] + 3 H(+) [RHEA:11528]
  2 cob(II)alamin + reduced [electron-transfer flavoprotein] + 2 ATP = 2 adenosylcob(III)alamin + 2 triphosphate + oxidized [electron-transfer flavoprotein] + 3 H(+) [RHEA:28671]
Step 5 of 7: adenosylcobinamide-phosphate guanylyltransferase (EC 2.7.7.62); adenosylcobinamide kinase (EC 2.7.1.156). Genes: CIT40_10760 (A0A2U8PRV7)
  adenosylcob(III)inamide phosphate + GTP + H(+) = adenosylcob(III)inamide-GDP + diphosphate [RHEA:22712]
  adenosylcob(III)inamide + GTP = adenosylcob(III)inamide phosphate + GDP + H(+) [RHEA:15765]
  adenosylcob(III)inamide + ATP = adenosylcob(III)inamide phosphate + ADP + H(+) [RHEA:15769]
Step 7 of 7: adenosylcobinamide-GDP ribazoletransferase (EC 2.7.8.26). Genes: cobS (CIT40_10755, A0A2U8PS63)
  alpha-ribazole + adenosylcob(III)inamide-GDP = adenosylcob(III)alamin + GMP + H(+) [RHEA:16049]
  alpha-ribazole 5'-phosphate + adenosylcob(III)inamide-GDP = adenosylcob(III)alamin 5'-phosphate + GMP + H(+) [RHEA:23560]

Not placed at a step:
Member: threonine-phosphate decarboxylase (EC 4.1.1.81). Genes: CIT40_10770 (A0A2U8PRS3)
  O-phospho-L-threonine + H(+) = (R)-1-aminopropan-2-yl phosphate + CO2 [RHEA:11492]
Other members. Genes: cobD (CIT40_10765, A0A2U8PRN8), CIT40_10825 (A0A2U8PRP7), CIT40_10810 (A0A2U8PRR4), CIT40_10830 (A0A2U8PRT2), cobJ (CIT40_10820, A0A2U8PRW7), CIT40_10815 (A0A2U8PS73), cobQ (CIT40_10775, A0A2U8PSJ7), cobM (CIT40_10840, A0A2U8PSK8)

Pathway: adenosylcobalamin biosynthesis (cofactor biosynthesis) in Bradyrhizobium amphicarpaeae.
